Glycolysis in Vibrio nigripulchritudo

Class: Carbohydrate degradation. Proteins placed by automatic annotation (unreviewed entries).

Sub-pathway: D-glyceraldehyde 3-phosphate and glycerone phosphate from D-glucose
Step 2 of 4: glucose-6-phosphate isomerase (EC 5.3.1.9). Genes: pgi (VIBNI_A3540, U4K2K6), VIBNI_B1788 (U4KHS5)
  alpha-D-glucose 6-phosphate = beta-D-fructose 6-phosphate [RHEA:11816]
Step 3 of 4: 6-phosphofructokinase (EC 2.7.1.11). Genes: pfkA (VIBNI_A3252, U4K9C6)
  beta-D-fructose 6-phosphate + ATP = beta-D-fructose 1,6-bisphosphate + ADP + H(+) [RHEA:16109]
Step 4 of 4: fructose-bisphosphate aldolase (EC 4.1.2.13). Genes: fbaA (VIBNI_A0086, U4JTX8)
  beta-D-fructose 1,6-bisphosphate = D-glyceraldehyde 3-phosphate + dihydroxyacetone phosphate [RHEA:14729]

Sub-pathway: D-glyceraldehyde 3-phosphate from glycerone phosphate
Step 1 of 1: triose-phosphate isomerase (EC 5.3.1.1). Genes: tpiA (VIBNI_A3617, U4KA22)
  D-glyceraldehyde 3-phosphate = dihydroxyacetone phosphate [RHEA:18585]

Sub-pathway: pyruvate from D-glyceraldehyde 3-phosphate
Step 2 of 5: phosphoglycerate kinase (EC 2.7.2.3). Genes: pgk (VIBNI_A0085, U4K0Z7)
  (2R)-3-phosphoglycerate + ATP = (2R)-3-phospho-glyceroyl phosphate + ADP [RHEA:14801]
Step 3 of 5: phosphoglycerate mutase (2,3-diphosphoglycerate-dependent) (EC 5.4.2.11); phosphoglycerate mutase (2,3-diphosphoglycerate-independent) (EC 5.4.2.12). Genes: gpmI (VIBNI_A3631, U4KFM8)
  (2R)-2-phosphoglycerate = (2R)-3-phosphoglycerate [RHEA:15901]
Step 4 of 5: phosphopyruvate hydratase (EC 4.2.1.11). Genes: eno (VIBNI_A0129, U4K8D3)
  (2R)-2-phosphoglycerate = phosphoenolpyruvate + H2O [RHEA:10164]
Step 5 of 5: pyruvate kinase (EC 2.7.1.40). Genes: pykA (VIBNI_A2340, U4K727), pykA (VIBNI_B1116, U4KCZ7), pykF (VIBNI_A2884, U4KGS2)
  pyruvate + ATP = phosphoenolpyruvate + ADP + H(+) [RHEA:18157]
